Organism: Schrenkiella parvula
Source: MapMan bin assignment (PLAZA 5.0)

Genes assigned to this bin (7):
Sp6g24650 Sp4g06590 Sp5g07730 Sp7g14150 Sp5g22350 Sp1g29950 Sp7g14310

MapMan bin: Protein homeostasis > proteolysis > metallopeptidase activities > carboxypeptidase activities > M28-class carboxypeptidase
Identifier: 19.4.5.7.3
Parent bin: Protein homeostasis > proteolysis > metallopeptidase activities > carboxypeptidase activities
